Organism: Siculibacillus lacustris. Proteins placed by automatic annotation (unreviewed entries).

Member: galactokinase (EC 2.7.1.6). Genes: galK (EYW49_08585, A0A4Q9VT56)
  alpha-D-galactose + ATP = alpha-D-galactose 1-phosphate + ADP + H(+) [RHEA:13553]
Member: UDP-glucose--hexose-1-phosphate uridylyltransferase (EC 2.7.7.12). Genes: EYW49_08580 (A0A4Q9VUN2)
  alpha-D-galactose 1-phosphate + UDP-alpha-D-glucose = alpha-D-glucose 1-phosphate + UDP-alpha-D-galactose [RHEA:13989]
Member: UDP-glucose 4-epimerase (EC 5.1.3.2). Genes: galE (EYW49_14125, A0A4Q9VM10)
  UDP-alpha-D-glucose = UDP-alpha-D-galactose [RHEA:22168]

Pathway: galactose metabolism (carbohydrate metabolism) in Siculibacillus lacustris.
